Purine salvage in Anaerocolumna cellulosilytica SN021

Genome GCF_014218335.1 (Clostridia); 3 of 5 orthologous groups present.

- DeoD, Purine-nucleoside phosphorylase (COG0813; EC 2.4.2.1): acsn021_RS02490 (WP_184092658.1, 234 aa)
  (1) a purine D-ribonucleoside + phosphate = a purine nucleobase + alpha-D-ribose 1-phosphate. (2) a purine 2'-deoxy-D-ribonucleoside + phosphate = a purine nucleobase + 2-deoxy-alpha-D-ribose 1-phosphate
- Apt, Adenine/guanine phosphoribosyltransferases (COG0503; EC 2.4.2.7): acsn021_RS05345 (WP_184090763.1, 174 aa), acsn021_RS11015 (WP_184089579.1, 192 aa)
  AMP + diphosphate = 5-phospho-alpha-D-ribose 1-diphosphate + adenine
- HptA, Hypoxanthine-guanine phosphoribosyltransferase (COG0634; EC 2.4.2.8): acsn021_RS01110 (WP_184093824.1, 172 aa)
  IMP + diphosphate = hypoxanthine + 5-phospho-alpha-D-ribose 1-diphosphate
Not found in this genome: XapA (COG0005), Hpt1 (COG2236)
